PpGpp biosynthesis in Actinomadura macrotermitis

Class: Purine metabolism. Proteins placed by automatic annotation (unreviewed entries).

Sub-pathway: ppGpp from GTP
Step 1 of 2: GTP diphosphokinase (EC 2.7.6.5). Genes: relA_3 (ACRB68_79080, A0A7K0C8I2)
  GTP + ATP = guanosine 3'-diphosphate 5'-triphosphate + AMP [RHEA:22088]
